Organism: Zostera marina
Source: PlantRegMap
Method: promoter scan with the factor's binding motif, no further support

Genes with the motif in their promoter (279):
Zosma103g00380, Zosma106g00540, Zosma107g00410, Zosma107g00460, Zosma108g00320, Zosma108g00390, Zosma109g00260, Zosma10g00970, Zosma10g01450, Zosma112g00210, Zosma114g00450, Zosma114g00460, Zosma114g00820, Zosma117g00560, Zosma117g00570, Zosma117g00740, Zosma119g00110, Zosma11g00100, Zosma11g01040, Zosma11g01050, Zosma120g00180, Zosma122g00310, Zosma122g00320, Zosma125g00150, Zosma125g00530,
Zosma126g00210, Zosma133g00510, Zosma133g00520, Zosma137g00050, Zosma13g00960, Zosma13g01080, Zosma143g00120, Zosma144g00400, Zosma146g00350, Zosma146g00370, Zosma149g00110, Zosma14g00220, Zosma14g00660, Zosma14g01000, Zosma14g01310, Zosma152g00060, Zosma154g00010, Zosma154g00260, Zosma155g00330, Zosma156g00110, Zosma156g00360, Zosma159g00230, Zosma15g00770, Zosma15g00980, Zosma15g01090,
Zosma15g01590, Zosma161g00030, Zosma161g00850, Zosma162g00620, Zosma166g00200, Zosma166g00230, Zosma166g00430, Zosma166g00480, Zosma166g00640, Zosma169g00420, Zosma170g00450, Zosma171g00240, Zosma172g00050, Zosma173g00040, Zosma174g00070, Zosma175g00290, Zosma175g00430, Zosma176g00380, Zosma177g00270, Zosma178g00200, Zosma178g00240, Zosma185g00020, Zosma185g00160, Zosma185g00220, Zosma185g00230,
Zosma185g00550, Zosma186g00080, Zosma186g00120, Zosma187g00010, Zosma187g00030, Zosma187g00040, Zosma187g00060, Zosma187g00250, Zosma189g00420, Zosma18g00410, Zosma191g00150, Zosma192g00440, Zosma196g00480, Zosma198g00180, Zosma199g00040, Zosma199g00180, Zosma19g00460, Zosma19g00670, Zosma19g01500, Zosma1g00320, Zosma206g00130, Zosma209g00050, Zosma211g00020, Zosma216g00040, Zosma220g00110,
Zosma225g00230, Zosma226g00220, Zosma22g00050, Zosma231g00140, Zosma231g00190, Zosma235g00240, Zosma238g00090, Zosma241g00400, Zosma24g00270, Zosma24g01330, Zosma24g01450, Zosma252g00050, Zosma252g00240, Zosma252g00250, Zosma25g00170, Zosma25g00610, Zosma25g01350, Zosma261g00280, Zosma265g00010, Zosma265g00050, Zosma265g00200, Zosma265g00320, Zosma267g00260, Zosma267g00320, Zosma26g00710,
Zosma26g00730, Zosma270g00240, Zosma273g00040, Zosma279g00070, Zosma279g00160, Zosma27g00100, Zosma27g00620, Zosma2847g00010, Zosma286g00080, Zosma287g00160, Zosma28g00300, Zosma28g00750, Zosma28g00780, Zosma28g01130, Zosma29g00330, Zosma29g00570, Zosma29g01700, Zosma2g01250, Zosma2g03040, Zosma2g03130, Zosma2g03250, Zosma306g00110, Zosma30g00420, Zosma311g00060, Zosma317g00110,
Zosma317g00120, Zosma31g00060, Zosma31g00070, Zosma31g00170, Zosma324g00030, Zosma337g00020, Zosma33g00220, Zosma33g00730, Zosma33g00760, Zosma342g00180, Zosma342g00200, Zosma348g00020, Zosma34g00820, Zosma354g00090, Zosma356g00160, Zosma36g00570, Zosma36g00580, Zosma376g00080, Zosma378g00070, Zosma37g00350, Zosma37g01450, Zosma3802g00010, Zosma386g00010, Zosma38g00850, Zosma395g00030,
Zosma39g00270, Zosma3g01440, Zosma3g01730, Zosma3g01830, Zosma40g00290, Zosma40g00330, Zosma41g00890, Zosma431g00040, Zosma43g00460, Zosma43g00910, Zosma442g00020, Zosma445g00040, Zosma44g00600, Zosma467g00080, Zosma46g00140, Zosma46g00460, Zosma47g00490, Zosma486g00010, Zosma486g00110, Zosma48g00020, Zosma48g00320, Zosma4g00620, Zosma4g01520, Zosma4g02030, Zosma50g00080,
Zosma50g00450, Zosma50g00460, Zosma50g00520, Zosma52g01300, Zosma53g00410, Zosma54g00170, Zosma56g00430, Zosma56g01110, Zosma57g00140, Zosma58g00620, Zosma595g00010, Zosma59g00750, Zosma5g00780, Zosma5g00860, Zosma5g01310, Zosma602g00020, Zosma644g00010, Zosma65g00510, Zosma666g00010, Zosma66g00010, Zosma66g00160, Zosma67g00010, Zosma67g00370, Zosma67g00390, Zosma69g00490,
Zosma6g00650, Zosma6g00900, Zosma6g02060, Zosma70g00190, Zosma70g00780, Zosma70g00800, Zosma722g00060, Zosma735g00020, Zosma735g00030, Zosma76g00050, Zosma76g00660, Zosma76g00980, Zosma77g00720, Zosma783g00010, Zosma78g00240, Zosma7g00580, Zosma7g00590, Zosma7g01120, Zosma7g01130, Zosma806g00020, Zosma806g00050, Zosma80g00350, Zosma80g00560, Zosma81g00080, Zosma81g00530,
Zosma82g00870, Zosma84g00240, Zosma84g00420, Zosma85g00245, Zosma85g00730, Zosma85g00790, Zosma88g00240, Zosma88g00660, Zosma8g00260, Zosma8g00280, Zosma8g00660, Zosma8g01400, Zosma91g00320, Zosma91g00380, Zosma91g00830, Zosma92g00270, Zosma93g00050, Zosma93g00170, Zosma93g00310, Zosma93g00330, Zosma93g00520, Zosma93g00770, Zosma94g00040, Zosma983g00010, Zosma98g00320,
Zosma98g00540, Zosma99g00440, Zosma99g00990, Zosma9g01420

Regulon: Zosma248g00110 targets
